Path2Models BMID000000141079: Butanoate metabolism
Organism: Methanocella paludicola (strain DSM 17711 / JCM 13418 / NBRC 101707 / SANAE)
6 reactions and 27 genes.
The model assigns no subsystems; reactions are grouped by the KEGG pathway of their KEGG reaction, so a group may be only a fragment of its pathway. Arrows are two-way because the pipeline did not curate directions.

reaction | equation | compartment | EC | gene rule | PMID
acetyl-CoA:acetoacetyl-CoA C-acetyltransferase (thioester-hydrolysing, carboxymethyl-forming) | H(+) + CoA + (3S)-3-hydroxy-3-methylglutaryl-CoA(5-) ⇌ acetoacetyl-CoA(4-) + H2O + acetyl-CoA(4-) | intracellular | 2.3.3.10, 4.1.3.5 | MCP_RS13950 [MCP_2747] | -
Acetyl-CoA:acetyl-CoA C-acetyltransferase | CoA + acetoacetyl-CoA(4-) ⇌ 2 acetyl-CoA(4-) | intracellular | 2.3.1.16, 2.3.1.9 | MCP_RS13955 [MCP_2748] | -
pyruvate:ferredoxin 2-oxidoreductase (CoA-acetylating) | H(+) + CO(2) + reduced ferredoxin + acetyl-CoA(4-) ⇌ CoA + oxidized ferredoxin + pyruvate | intracellular | 1.2.7.-, 1.2.7.1 | MCP_RS06360 [MCP_1255] or MCP_RS06365 [MCP_1256] or MCP_RS06370 [MCP_1257] or MCP_RS06375 [MCP_1258] or MCP_RS13250 [MCP_2611] or MCP_RS13255 [MCP_2612] or MCP_RS13260 [MCP_2613] or porB [MCP_2614] or MCP_RS04975 [MCP_0970] or pdhA [MCP_1717] or MCP_RS08690 [MCP_1718] or MCP_RS08695 [MCP_1719] or MCP_RS08700 [MCP_1720] or MetaCyc_GI7G_1280_MONOMER or MetaCyc_GI7G_1282_MONOMER or MetaCyc_GI7G_1283_MONOMER or MetaCyc_GI7G_2670_MONOMER or MetaCyc_GI7G_2671_MONOMER or MetaCyc_GI7G_2672_MONOMER | -
pyruvate:pyruvate acetaldehydetransferase (decarboxylating) | H(+) + 2 pyruvate ⇌ CO(2) + 2-acetyllactate | intracellular | 2.2.1.6, 4.1.3.18 | ilvN [MCP_2699] or MCP_RS13715 [MCP_2700] or MetaCyc_GI7G_2759_MONOMER or MetaCyc_GI7G_2760_MONOMER | -
2-Acetolactate carboxy-lyase | H(+) + 2-acetyllactate ⇌ CO(2) + (R)-acetoin | intracellular | 4.1.1.5 | budA [MCP_1230] or MetaCyc_GI7G_1255_MONOMER | -
Acetyl-CoA:formate C-acetyltransferase | CoA + pyruvate ⇌ acetyl-CoA(4-) + formate | intracellular | 1.97.1.4, 2.3.1.54 | MCP_RS04975 [MCP_0970] or MCP_RS06360 [MCP_1255] or MCP_RS06365 [MCP_1256] or MCP_RS06370 [MCP_1257] or MCP_RS06375 [MCP_1258] or pdhA [MCP_1717] or MCP_RS08690 [MCP_1718] or MCP_RS08695 [MCP_1719] or MCP_RS08700 [MCP_1720] or MCP_RS13250 [MCP_2611] or MCP_RS13255 [MCP_2612] or MCP_RS13260 [MCP_2613] or porB [MCP_2614] | -